L-methionine biosynthesis via de novo pathway in Pterocles gutturalis

Class: Amino-acid biosynthesis. Proteins placed by automatic annotation (unreviewed entries).

Sub-pathway: L-methionine from L-homocysteine (MetH route)
Step 1 of 1: methionine synthase (EC 2.1.1.13). Genes: N339_05450 (A0A093CL99)
  (6S)-5-methyl-5,6,7,8-tetrahydrofolate + L-homocysteine = (6S)-5,6,7,8-tetrahydrofolate + L-methionine [RHEA:11172]
